FMN biosynthesis in Cisticola juncidis

Class: Cofactor biosynthesis. Proteins placed by automatic annotation (unreviewed entries).

Sub-pathway: FMN from riboflavin (ATP route)
Step 1 of 1: riboflavin kinase (EC 2.7.1.26). Genes: Rfk (CISJUN_R06636, A0A7L1QML9)
  riboflavin + ATP = FMN + ADP + H(+) [RHEA:14357]
